Phospholipid biosynthesis in Boseaceae bacterium BT-24-1

Genome GCA_025846845.1 (Alphaproteobacteria); 6 of 8 orthologous groups present.

- PlsC, 1-acyl-sn-glycerol-3-phosphate acyltransferase (COG0204; EC 2.3.1.51): OIU35_17185 (MCV9938093.1, 265 aa), OIU35_19470 (MCV9938530.1, 212 aa), OIU35_29865 (MCV9940578.1, 260 aa)
  a 1-acyl-sn-glycero-3-phosphate + an acyl-CoA = a 1,2-diacyl-sn-glycero-3-phosphate + CoA
- CdsA, CDP-diglyceride synthetase (COG0575; EC 2.7.7.41): OIU35_01370 (MCV9935002.1, 272 aa)
  a 1,2-diacyl-sn-glycero-3-phosphate + CTP + H(+) = a CDP-1,2-diacyl-sn-glycerol + diphosphate
- Cls, Phosphatidylserine/phosphatidylglycerophosphate/cardiolipin synthase (COG1502; EC 2.7.8.8): OIU35_13505 (MCV9937370.1, 373 aa), OIU35_15495 (MCV9937757.1, 485 aa)
  a CDP-1,2-diacyl-sn-glycerol + L-serine = a 1,2-diacyl-sn-glycero-3-phospho-L-serine + CMP + H(+)
- Psd, Phosphatidylserine decarboxylase (COG0688; EC 4.1.1.65): OIU35_32870 (MCV9941165.1, 251 aa)
  a 1,2-diacyl-sn-glycero-3-phospho-L-serine + H(+) = a 1,2-diacyl-sn-glycero-3-phosphoethanolamine + CO2
- PgsA, Phosphatidylglycerophosphate synthase (COG0558; EC 2.7.8.5): OIU35_03730 (MCV9935463.1, 176 aa), OIU35_04910 (MCV9935695.1, 200 aa), OIU35_19455 (MCV9938527.1, 213 aa)
  a CDP-1,2-diacyl-sn-glycerol + sn-glycerol 3-phosphate = a 1,2-diacyl-sn-glycero-3-phospho-(1'-sn-glycero-3'-phosphate) + CMP + H(+)
- PgpB, Membrane-associated phospholipid phosphatase (COG0671; EC 3.1.3.27): OIU35_14430 (MCV9937548.1, 231 aa)
  a 1,2-diacyl-sn-glycero-3-phospho-(1'-sn-glycero-3'-phosphate) + H2O = a 1,2-diacyl-sn-glycero-3-phospho-(1'-sn-glycerol) + phosphate
Not found in this genome: PlsB (COG2937), PgpA (COG1267)
